# Cysteine and methionine metabolism - Macrococcus brunensis
KEGG pathway mbru00270
Organism: Macrococcus brunensis (Prokaryotes > Bacteria > Bacilli > Macrococcus)
Derived from the reference map by orthology, which does not show that the pathway is active here.
Class: Metabolism > Amino acid metabolism

Cysteine and methionine are sulfur-containing amino acids. Cysteine is synthesized from serine through different pathways in different organism groups. In bacteria and plants, cysteine is converted from serine (via acetylserine) by transfer of hydrogen sulfide. In animals, methionine-derived homocysteine is used as sulfur source and its condensation product with serine (cystathionine) is converted to cysteine. Cysteine is metabolized to pyruvate in multiple routes. Methionine is an essential amino acid, which animals cannot synthesize. In bacteria and plants, methionine is synthesized from aspartate. S-Adenosylmethionine (SAM), synthesized from methionine and ATP, is a methyl group donor in many important transfer reactions including DNA methylation for regulation of gene expression. SAM may also be used to regenerate methionine in the methionine salvage pathway.

Methionine salvage pathway (module M00034, complete in this genome)
(1) L-Methionine => S-Adenosyl-L-methionine. Orthophosphate + Diphosphate + S-Adenosyl-L-methionine <=> ATP + L-Methionine + H2O (R00177, EC 2.5.1.6). Catalysed by S-adenosylmethionine synthetase: metK (MGG13_08410).
(2) S-Adenosyl-L-methionine => S-Adenosylmethioninamine. S-Adenosyl-L-methionine + H+ <=> S-Adenosylmethioninamine + CO2 (R00178, EC 4.1.1.50). Catalysed by S-adenosylmethionine decarboxylase: speD (MGG13_09330).
(3) S-Adenosylmethioninamine => 5'-Methylthioadenosine. S-Adenosylmethioninamine + Putrescine <=> 5'-Methylthioadenosine + Spermidine (R01920, EC 2.5.1.16). Catalysed by spermidine synthase: speE (MGG13_09335).
(4) 5'-Methylthioadenosine => 5-Methylthio-D-ribose. 5'-Methylthioadenosine + H2O <=> Adenine + 5-Methylthio-D-ribose (R01401, EC 3.2.2.9). Catalysed by adenosylhomocysteine nucleosidase: mtnN (MGG13_07205).
(5) 5-Methylthio-D-ribose => S-Methyl-5-thio-D-ribose 1-phosphate. ATP + 5-Methylthio-D-ribose <=> ADP + S-Methyl-5-thio-D-ribose 1-phosphate (R04143, EC 2.7.1.100). Catalysed by 5-methylthioribose kinase: mtnK (MGG13_10505).
Alternative to steps 4-5: 5'-Methylthioadenosine => S-Methyl-5-thio-D-ribose 1-phosphate. 5'-Methylthioadenosine + Orthophosphate <=> Adenine + S-Methyl-5-thio-D-ribose 1-phosphate (R01402, EC 2.4.2.28). Catalysed by purine-nucleoside/S-methyl-5'-thioadenosine phosphorylase / adenosine deaminase: pgeF (MGG13_04585).
(6) S-Methyl-5-thio-D-ribose 1-phosphate <=> S-Methyl-5-thio-D-ribulose 1-phosphate (R04420, EC 5.3.1.23). Catalysed by methylthioribose-1-phosphate isomerase: mtnA (MGG13_10500).
(7) S-Methyl-5-thio-D-ribulose 1-phosphate => 2,3-Diketo-5-methylthiopentyl-1-phosphate. S-Methyl-5-thio-D-ribulose 1-phosphate <=> 2,3-Diketo-5-methylthiopentyl-1-phosphate + H2O (R07392, EC 4.2.1.109). Catalysed by methylthioribulose-1-phosphate dehydratase: mtnB (MGG13_10470).
(8) 2,3-Diketo-5-methylthiopentyl-1-phosphate <=> 2-Hydroxy-3-keto-5-methylthiopentenyl-1-phosphate (R07393, EC 5.3.2.5). Catalysed by 2,3-diketo-5-methylthiopentyl-1-phosphate enolase: MGG13_10480.
(9) 2-Hydroxy-3-keto-5-methylthiopentenyl-1-phosphate => 1,2-Dihydroxy-5-(methylthio)pent-1-en-3-one. 2-Hydroxy-3-keto-5-methylthiopentenyl-1-phosphate + H2O <=> 1,2-Dihydroxy-5-(methylthio)pent-1-en-3-one + Orthophosphate (R07394, EC 3.1.3.87). Catalysed by 2-hydroxy-3-keto-5-methylthiopentenyl-1-phosphate phosphatase: MGG13_10475.
(10) 1,2-Dihydroxy-5-(methylthio)pent-1-en-3-one => 4-Methylthio-2-oxobutanoic acid. 1,2-Dihydroxy-5-(methylthio)pent-1-en-3-one + Oxygen <=> 4-Methylthio-2-oxobutanoic acid + Formate (R07364, EC 1.13.11.54). Catalysed by 1,2-dihydroxy-3-keto-5-methylthiopentene dioxygenase: MGG13_10465.
(11) 4-Methylthio-2-oxobutanoic acid <=> L-Methionine. L-Glutamine + 4-Methylthio-2-oxobutanoic acid <=> 2-Oxoglutaramate + L-Methionine (R12507, EC 2.6.1.117). Catalysed by L-glutamine---4-(methylsulfanyl)-2-oxobutanoate aminotransferase: MGG13_00310.

Cysteine biosynthesis, serine => cysteine (module M00021, complete in this genome)
(1) L-Serine <=> O-Acetyl-L-serine. L-Serine + Acetyl-CoA <=> O-Acetyl-L-serine + CoA (R00586, EC 2.3.1.30). Catalysed by serine O-acetyltransferase: cysE (MGG13_10650).
(2) O-Acetyl-L-serine + Hydrogen sulfide => L-Cysteine. O-Acetyl-L-serine + Hydrogen sulfide <=> L-Cysteine + Acetate (R00897, EC 2.5.1.47). Catalysed by cysteine synthase: cysK (MGG13_10820).

Methionine biosynthesis, aspartate => homoserine => methionine (module M00017, partly present)
(1) L-Aspartate => 4-Phospho-L-aspartate. ATP + L-Aspartate <=> ADP + 4-Phospho-L-aspartate (R00480, EC 2.7.2.4). Catalysed by aspartate kinase: MGG13_01815, MGG13_05795.
(2) 4-Phospho-L-aspartate => L-Aspartate 4-semialdehyde. L-Aspartate 4-semialdehyde + Orthophosphate + NADP+ <=> 4-Phospho-L-aspartate + NADPH + H+ (R02291, EC 1.2.1.11). Catalysed by aspartate-semialdehyde dehydrogenase: MGG13_01820.
(3) L-Aspartate 4-semialdehyde <=> L-Homoserine. Reaction R01773 or R01775. No gene is listed for this step.
(4) L-Homoserine <=> O-Succinyl-L-homoserine. Succinyl-CoA + L-Homoserine <=> CoA + O-Succinyl-L-homoserine (R01777, EC 2.3.1.46). Catalysed by homoserine O-succinyltransferase/O-acetyltransferase: MGG13_01760.
(5) O-Succinyl-L-homoserine => L-Cystathionine. Reaction R03260. No gene is listed for this step.
(6) From the product of step 3: L-Homoserine => O-Phospho-L-homoserine. ATP + L-Homoserine <=> ADP + O-Phospho-L-homoserine (R01771, EC 2.7.1.39). Catalysed by homoserine kinase: thrB (MGG13_05810).
(7) O-Phospho-L-homoserine => L-Cystathionine. Reaction R13363. No gene is listed for this step.
(8) L-Cystathionine => L-Homocysteine. L-Cystathionine + H2O <=> L-Homocysteine + Ammonia + Pyruvate (R01286, EC 4.4.1.13). Catalysed by cysteine-S-conjugate beta-lyase: MGG13_08110.
(9) L-Homocysteine => L-Methionine. 5-Methyltetrahydrofolate + L-Homocysteine <=> Tetrahydrofolate + L-Methionine (R00946, EC 2.1.1.13). Catalysed by methionine synthase / methylenetetrahydrofolate reductase (NADH): MGG13_01470. Alternatively: 5-Methyltetrahydropteroyltri-L-glutamate + L-Homocysteine <=> Tetrahydropteroyltri-L-glutamate + L-Methionine (R04405, EC 2.1.1.14). Catalysed by 5-methyltetrahydropteroyltriglutamate--homocysteine methyltransferase: metE (MGG13_01475).

Cysteine biosynthesis, methionine => cysteine (module M00609, partly present)
(1) L-Methionine => S-Adenosyl-L-methionine. Reaction R00177 (metK), as in step 1 of module M00034.
(2) S-Adenosyl-L-methionine => S-Adenosyl-L-homocysteine. Reaction R10404. No gene is listed for this step.
(3) S-Adenosyl-L-homocysteine => S-Ribosyl-L-homocysteine. S-Adenosyl-L-homocysteine + H2O <=> S-Ribosyl-L-homocysteine + Adenine (R00194, EC 3.2.2.9). Catalysed by adenosylhomocysteine nucleosidase: mtnN.
(4) S-Ribosyl-L-homocysteine => L-Homocysteine. S-Ribosyl-L-homocysteine <=> (S)-4,5-Dihydroxypentane-2,3-dione + L-Homocysteine (R01291, EC 4.4.1.21). Catalysed by S-ribosylhomocysteine lyase: MGG13_10095.
(5) L-Homocysteine => L-Cystathionine. O-Acetyl-L-serine + L-Homocysteine <=> L-Cystathionine + Acetate (R10305, EC 2.5.1.134). Catalysed by cystathionine beta-synthase (O-acetyl-L-serine): MGG13_10085.
(6) L-Cystathionine <=> L-Cysteine. L-Cystathionine + H2O <=> L-Cysteine + Ammonia + 2-Oxobutanoate (R01001, EC 4.4.1.1). Catalysed by cystathionine gamma-lyase / homocysteine desulfhydrase: MGG13_10090.

Further reactions
Methanethiol => L-Methionine. O-Acetyl-L-homoserine + Methanethiol <=> L-Methionine + Acetate (R00651, EC 2.5.1.49). Catalysed by O-acetylhomoserine (thiol)-lyase: MGG13_01765.
1,2-Dihydroxy-5-(methylthio)pent-1-en-3-one => 3-(Methylthio)propanoate. 1,2-Dihydroxy-5-(methylthio)pent-1-en-3-one + Oxygen <=> 3-(Methylthio)propanoate + Formate + CO (R07363, EC 1.13.11.53). Catalysed by 1,2-dihydroxy-3-keto-5-methylthiopentene dioxygenase: MGG13_10465.
L-Homocysteine => L-Methionine. S-Methyl-L-methionine + L-Homocysteine <=> 2 L-Methionine (R11063, EC 2.1.1.10). Catalysed by homocysteine S-methyltransferase: mmuM (MGG13_02465).
L-Homoserine => O-Acetyl-L-homoserine. Acetyl-CoA + L-Homoserine <=> CoA + O-Acetyl-L-homoserine (R01776, EC 2.3.1.31). Catalysed by homoserine O-succinyltransferase/O-acetyltransferase: MGG13_01760.
O-Acetyl-L-homoserine => L-Homocysteine. O-Acetyl-L-homoserine + Hydrogen sulfide <=> L-Homocysteine + Acetate (R01287, EC 2.5.1.49). Catalysed by O-acetylhomoserine (thiol)-lyase: MGG13_01765.
O-Acetyl-L-homoserine => L-Homocysteine. O-Acetyl-L-homoserine + Thiosulfate + Thioredoxin + H+ <=> L-Homocysteine + Sulfite + Thioredoxin disulfide + Acetate (R02026). Catalysed by O-acetylhomoserine (thiol)-lyase: MGG13_01765.
2-Oxobutanoate <=> (S)-2-Aminobutanoate. (S)-2-Aminobutanoate + 2-Oxoglutarate <=> 2-Oxobutanoate + L-Glutamate (R10991, EC 2.6.1.42). Catalysed by branched-chain amino acid aminotransferase: MGG13_10460.
L-Cysteine <=> Pyruvate. L-Cysteine + H2O <=> Hydrogen sulfide + Pyruvate + Ammonia (R00782, EC 4.4.1.1, 4.4.1.13). Catalysed by cysteine-S-conjugate beta-lyase: MGG13_08110; cystathionine gamma-lyase / homocysteine desulfhydrase: MGG13_10090.
3-Sulfino-L-alanine => 3-Sulfinylpyruvate. 3-Sulfino-L-alanine + 2-Oxoglutarate <=> 3-Sulfinylpyruvate + L-Glutamate (R02619, EC 2.6.1.1). Catalysed by aspartate aminotransferase: MGG13_06370.
Mercaptopyruvate => 3-Mercaptolactate. 3-Mercaptolactate + NAD+ <=> Mercaptopyruvate + NADH + H+ (R03104, EC 1.1.1.27). Catalysed by L-lactate dehydrogenase: MGG13_00920.
Mercaptopyruvate => Pyruvate. Mercaptopyruvate + Thioredoxin <=> Hydrogen sulfide + Pyruvate + Thioredoxin disulfide (R03105, EC 2.8.1.2). Catalysed by thiosulfate/3-mercaptopyruvate sulfurtransferase: MGG13_06280.
L-Cysteine <=> Mercaptopyruvate. L-Cysteine + 2-Oxoglutarate <=> Mercaptopyruvate + Glutamate (R00896, EC 2.6.1.1). Catalysed by aspartate aminotransferase: MGG13_06370.
L-Cysteate <=> 3-Sulfopyruvate. L-Cysteate + 2-Oxoglutarate <=> 3-Sulfopyruvate + L-Glutamate (R02433, EC 2.6.1.1). Catalysed by aspartate aminotransferase: MGG13_06370.
L-Cystine => Thiocysteine. L-Cystine + H2O <=> Pyruvate + Ammonia + Thiocysteine (R02408, EC 4.4.1.1, 4.4.1.13). Catalysed by cysteine-S-conjugate beta-lyase: MGG13_08110; cystathionine gamma-lyase / homocysteine desulfhydrase: MGG13_10090.
L-Serine => Dehydroalanine. L-Serine <=> Dehydroalanine + H2O (R00590, EC 4.3.1.17). Catalysed by L-serine dehydratase: sdaAB (MGG13_08005), sdaAA (MGG13_08010).
O-Phospho-L-serine => L-Cysteine. O-Phospho-L-serine + Hydrogen sulfide <=> L-Cysteine + Orthophosphate (R07274, EC 2.5.1.47). Catalysed by cysteine synthase: cysK.
L-Methionine S-oxide => L-Methionine. L-Methionine + Thioredoxin disulfide + H2O <=> L-Methionine S-oxide + Thioredoxin (R02025, EC 1.8.4.14). Catalysed by L-methionine (R)-S-oxide reductase: MGG13_07965.

Modules complete in this genome
Cysteine biosynthesis, serine => cysteine (M00021)
Methionine salvage pathway (M00034)
